(R)-pantothenate biosynthesis in Bergeriella denitrificans

Class: Cofactor biosynthesis. Proteins placed by automatic annotation (unreviewed entries).

Sub-pathway: (R)-pantoate from 3-methyl-2-oxobutanoate
Step 1 of 2: 3-methyl-2-oxobutanoate hydroxymethyltransferase (EC 2.1.2.11). Genes: panB (NCTC10295_01246, A0A378UGG8)
  (6R)-5,10-methylene-5,6,7,8-tetrahydrofolate + 3-methyl-2-oxobutanoate + H2O = 2-dehydropantoate + (6S)-5,6,7,8-tetrahydrofolate [RHEA:11824]

Sub-pathway: beta-alanine from L-aspartate
Step 1 of 1: aspartate 1-decarboxylase (EC 4.1.1.11). Genes: panD (NCTC10295_00907, A0A378UG59)
  L-aspartate + H(+) = beta-alanine + CO2 [RHEA:19497]

Sub-pathway: (R)-pantothenate from (R)-pantoate and beta-alanine
Step 1 of 1: pantoate--beta-alanine ligase (AMP-forming) (EC 6.3.2.1). Genes: panC (NCTC10295_00734, A0A378UFN2)
  (R)-pantoate + beta-alanine + ATP = (R)-pantothenate + AMP + diphosphate + H(+) [RHEA:10912]
